Biosynthesis of siderophore group nonribosomal peptides - Kushneria marisflavi
KEGG pathway kma01053
Organism: Kushneria marisflavi (Prokaryotes > Bacteria > other Gammaproteobacteria > Kushneria)
The steps and any description are KEGG's general ones. This genome's genes are matched to them by orthology.
Class: Metabolism > Metabolism of terpenoids and polyketides

[Reactions]
- Chorismate <=> Isochorismate (R01717, EC 5.4.4.2). Catalysed by isochorismate synthase: B9H00_05620.
- Isochorismate => (2S,3S)-2,3-Dihydro-2,3-dihydroxybenzoate. Isochorismate + H2O <=> (2S,3S)-2,3-Dihydro-2,3-dihydroxybenzoate + Pyruvate (R03037, EC 3.3.2.1). Catalysed by bifunctional isochorismate lyase / aryl carrier protein: B9H00_05630.
- (2S,3S)-2,3-Dihydro-2,3-dihydroxybenzoate => 2,3-Dihydroxybenzoate. (2S,3S)-2,3-Dihydro-2,3-dihydroxybenzoate + NAD+ <=> 2,3-Dihydroxybenzoate + NADH + H+ (R01505, EC 1.3.1.28). Catalysed by 2,3-dihydro-2,3-dihydroxybenzoate dehydrogenase: B9H00_05640.
- 2,3-Dihydroxybenzoate => Enterochelin. 6 ATP + 3 2,3-Dihydroxybenzoate + 3 L-Serine <=> Enterochelin + 6 AMP + 6 Diphosphate (R07644, EC 6.3.2.14). Catalysed by bifunctional isochorismate lyase / aryl carrier protein: B9H00_05630; enterobactin synthetase component D / holo-[acyl-carrier protein] synthase: B9H00_02750; 2,3-dihydroxybenzoate---[aryl-carrier protein] ligase: B9H00_05625; L-serine---[L-seryl-carrier protein] ligase: B9H00_03110.
- Isochorismate => Salicylate. Isochorismate <=> Salicylate + Pyruvate (R06602, EC 4.2.99.21). Catalysed by isochorismate pyruvate lyase: B9H00_12815.
